A KEGG organism pathway
Organism: Pyrus x bretschneideri (Chinese white pear) (Eukaryotes > Plants > Eudicots > Rose family)
The steps and any description are KEGG's general ones. This genome's genes are matched to them by orthology.

## Genes
* 103944215: DNA-directed RNA polymerase II subunit RPB2 [K03010; EC 2.7.7.6]
* 103931470: DNA-directed RNA polymerase II subunit RPB2-like [K03010; EC 2.7.7.6]
* 103929581: DNA-directed RNA polymerase II subunit 1-like [K03006; EC 2.7.7.6]
* 103936696: DNA-directed RNA polymerase II subunit 1 [K03006; EC 2.7.7.6]
* 103953433: DNA-directed RNA polymerase II subunit 1-like [K03006; EC 2.7.7.6]
* 103927786: DNA-directed RNA polymerases II, IV and V subunit 3-like [K03011]
* 103942049: DNA-directed RNA polymerases II, IV and V subunit 3-like [K03011]
* 103964138: DNA-directed RNA polymerases II, IV and V subunit 11 [K03008]
* 103950539: DNA-directed RNA polymerase II subunit 4-like [K03012]
* 103945824: DNA-directed RNA polymerases IV and V subunit 4-like isoform X1 [K03012]
* 103946896: DNA-directed RNA polymerase II subunit 4-like [K03012]
* 103928956: DNA-directed RNA polymerase II subunit 4 [K03012]
* 103963707: DNA-directed RNA polymerases IV and V subunit 4 [K03012]
* 103946851: DNA-directed RNA polymerase II subunit RPB7 [K03015]
* 103959317: DNA-directed RNA polymerases II, IV and V subunit 9A [K03017]
* 103956463: DNA-directed RNA polymerase III subunit 2 [K03021; EC 2.7.7.6]
* 103949005: DNA-directed RNA polymerase III subunit 1-like [K03018; EC 2.7.7.6]
* 103964601: DNA-directed RNA polymerases I and III subunit RPAC2-like [K03020]
* 103963118: DNA-directed RNA polymerases I and III subunit RPAC2-like [K03020]
* 103940708: LOW QUALITY PROTEIN: DNA-directed RNA polymerases I and III subunit rpac1-like [K03027]
* 103956902: DNA-directed RNA polymerases I and III subunit rpac1-like isoform X1 [K03027]
* 103967872: DNA-directed RNA polymerases I and III subunit rpac1-like isoform X1 [K03027]
* 103934923: DNA-directed RNA polymerase III subunit RPC3-like [K03023]
* 103932204: DNA-directed RNA polymerase III subunit RPC3-like isoform X1 [K03023]
* 103951924: uncharacterized protein LOC103951924 [K03026]
* 103959808: uncharacterized protein LOC103959808 [K03026]
* 103963446: uncharacterized protein LOC103963446 [K03026]
* 103961935: uncharacterized protein LOC103961935 [K03026]
* 103932654: DNA-directed RNA polymerase III subunit RPC4-like [K03026]
* 103947489: DNA-directed RNA polymerase III subunit RPC5 isoform X1 [K14721]
* 103937623: DNA-directed RNA polymerase III subunit rpc6-like [K03025]
* 103937606: DNA-directed RNA polymerase III subunit rpc6-like [K03025]
* 103956972: DNA-directed RNA polymerase III subunit rpc31-like [K03024]
* 103956694: DNA-directed RNA polymerase III subunit RPC7-like [K03024]
* 103935865: uncharacterized protein LOC103935865 isoform X1 [K25304]
* 103964242: DNA-directed RNA polymerase III subunit RPC10-like [K03019]
* 103942286: DNA-directed RNA polymerase I subunit RPA2-like [K03002; EC 2.7.7.6]
* 103946321: DNA-directed RNA polymerase I subunit 2 isoform X1 [K03002; EC 2.7.7.6]
* 103936881: DNA-directed RNA polymerase I subunit 1 isoform X1 [K02999; EC 2.7.7.6]
* 103927634: DNA-directed RNA polymerase I subunit RPA12 isoform X1 [K03000]
* 103946519: DNA-directed RNA polymerase I subunit rpa49-like [K03005]
* 103932775: DNA-directed RNA polymerase I subunit rpa49-like [K03005]
* 103961543: DNA-directed RNA polymerase I subunit rpa49-like [K03005]
* 103944004: DNA-directed RNA polymerases II and IV subunit 5A-like [K03013]
* 103951867: DNA-directed RNA polymerases II and IV subunit 5A-like isoform X1 [K03013]
* 103952158: DNA-directed RNA polymerase V subunit 5C [K03013]
* 103937885: DNA-directed RNA polymerase V subunit 5A-like [K03013]
* 103929708: DNA-directed RNA polymerases II and IV subunit 5A-like isoform X1 [K03013]
* 103932172: DNA-directed RNA polymerase V subunit 5A-like [K03013]
* 103947899: DNA-directed RNA polymerases II and V subunit 6B-like [K03014]
* 103945450: DNA-directed RNA polymerases II, IV and V subunit 6A-like [K03014]
* 103934995: DNA-directed RNA polymerases II, IV and V subunit 6A-like [K03014]
* 103956263: DNA-directed RNA polymerases II, IV and V subunit 6A-like [K03014]
* 103940532: DNA-directed RNA polymerases II and V subunit 8A-like [K03016]
* 103934091: DNA-directed RNA polymerases II and V subunit 8A-like [K03016]
* 103955918: DNA-directed RNA polymerases II and V subunit 8A-like [K03016]
* 103959268: DNA-directed RNA polymerases II and V subunit 8A-like [K03016]
* 103946511: DNA-directed RNA polymerases II, IV and V subunit 12-like [K03009]
* 103968024: DNA-directed RNA polymerases II, IV and V subunit 12-like [K03009]
* 103940796: DNA-directed RNA polymerase subunit 10-like protein [K03007]
* 103957831: DNA-directed RNA polymerase subunit 10-like protein [K03007]
* 103956120: DNA-directed RNA polymerase subunit 10-like protein [K03007]
* 103966471: DNA-directed RNA polymerase IV subunit 1 [K16250; EC 2.7.7.6]
* 103952138: DNA-directed RNA polymerase V subunit 1 [K16251; EC 2.7.7.6]
* 103938971: DNA-directed RNA polymerases IV and V subunit 2-like [K16252; EC 2.7.7.6]
* 103953611: DNA-directed RNA polymerases IV and V subunit 2-like [K16252; EC 2.7.7.6]
* 103940943: DNA-directed RNA polymerase V subunit 7-like [K16253]
* 103938162: DNA-directed RNA polymerase V subunit 7-like [K16253]
* 103938163: DNA-directed RNA polymerase V subunit 7-like [K16253]
* 103940944: DNA-directed RNA polymerase V subunit 7-like [K16253]

This pathway is RNA polymerase - Pyrus x bretschneideri (Chinese white pear).
KEGG pathway pxb03020
Class: Genetic Information Processing > Transcription
